Sulfur relay system - Pectobacterium cacticida
KEGG pathway pcac04122
Organism: Pectobacterium cacticida (Prokaryotes > Bacteria > Enterobacteria > Pectobacterium)
Projected from a reference pathway through KEGG orthologs, so not all of it need apply to this organism.
Class: Genetic Information Processing > Folding, sorting and degradation

[Interactions and regulation (reference wiring, genes placed by orthology)]
  nifS activates sseA.
  nifS activates tusA.
  tusA activates tusD.
  tusD activates tusC and tusE.
  tusE activates mnmA by binding.
  moaD binds moeB.
  moaD activates moaE.
  nifS activates moeB.
  tusB activates tusC.
  nifS activates thiI.
  thiI binds OI450_16655 [thiF].
  thiS activates OI450_16655 [thiF].

[Genes]
  nifS (OI450_10590): cysteine desulfurase NifS [K04487; EC 2.8.1.7]
  sseA (OI450_13060): 3-mercaptopyruvate sulfurtransferase [K01011; EC 2.8.1.1, 2.8.1.2]
  tusA (OI450_00460): sulfurtransferase TusA [K04085; EC 2.8.1.-]
  tusB (OI450_01450): sulfurtransferase complex subunit TusB [K07237]
  tusC (OI450_01445): sulfurtransferase complex subunit TusC [K07236]
  tusD (OI450_01440): sulfurtransferase complex subunit TusD [K07235; EC 2.8.1.-]
  tusE (OI450_10655): sulfurtransferase TusE [K11179; EC 2.8.1.-]
  mnmA (OI450_10245): tRNA 2-thiouridine(34) synthase MnmA [K00566; EC 2.8.1.13]
  moaE (OI450_06705): molybdopterin synthase catalytic subunit MoaE [K03635; EC 2.8.1.12]
  moaA (OI450_06685): GTP 3',8-cyclase MoaA [K03639; EC 4.1.99.22]
  moaD (OI450_06700): molybdopterin synthase sulfur carrier subunit [K03636]
  moeB (OI450_06580): molybdopterin-synthase adenylyltransferase MoeB [K21029; EC 2.7.7.80]
  moaC (OI450_06695): cyclic pyranopterin monophosphate synthase MoaC [K03637; EC 4.6.1.17]
  mog (OI450_15305): molybdopterin adenylyltransferase [K03831; EC 2.7.7.75]
  moaB (OI450_06690): molybdenum cofactor biosynthesis protein B [K03638; EC 2.7.7.75]
  thiI (OI450_04520): tRNA 4-thiouridine(8) synthase ThiI [K03151; EC 2.8.1.4]
  thiS (OI450_16660): sulfur carrier protein ThiS [K03154]
  OI450_16655: HesA/MoeB/ThiF family protein [K03148; EC 2.7.7.73]
